L-isoleucine biosynthesis in Natrialba hulunbeirensis JCM 10989

Class: Amino-acid biosynthesis. Proteins placed by automatic annotation (unreviewed entries).

Sub-pathway: L-isoleucine from 2-oxobutanoate
Step 1 of 4: acetolactate synthase (EC 2.2.1.6). Genes: C483_05243 (M0A425)
  2 pyruvate + H(+) = (2S)-2-acetolactate + CO2 [RHEA:25249]
Step 2 of 4: ketol-acid reductoisomerase (NADP(+)) (EC 1.1.1.86); ketol-acid reductoisomerase [NAD(P)(+)] (EC 1.1.1.383); ketol-acid reductoisomerase (NAD(+)) (EC 1.1.1.382). Genes: ilvC (C483_05253, M0A4T0)
  (2R)-2,3-dihydroxy-3-methylbutanoate + NADP(+) = (2S)-2-acetolactate + NADPH + H(+) [RHEA:22068]
  (2R,3R)-2,3-dihydroxy-3-methylpentanoate + NADP(+) = (S)-2-ethyl-2-hydroxy-3-oxobutanoate + NADPH + H(+) [RHEA:13493]
  (2R)-2,3-dihydroxy-3-methylbutanoate + NAD(+) = (2S)-2-acetolactate + NADH + H(+) [RHEA:30627]
Step 4 of 4: branched-chain-amino-acid transaminase (EC 2.6.1.42). Genes: ilvE (C483_05023, M0A3F2)
  L-valine + 2-oxoglutarate = 3-methyl-2-oxobutanoate + L-glutamate [RHEA:24813]
  L-leucine + 2-oxoglutarate = 4-methyl-2-oxopentanoate + L-glutamate [RHEA:18321]
  L-isoleucine + 2-oxoglutarate = (S)-3-methyl-2-oxopentanoate + L-glutamate [RHEA:24801]

Not placed at a step:
Other members. Genes: C483_07222 (M0A294), C483_05248 (M0A3K1)
